Chromatin organisation > DNA methylation > RNA-directed DNA methylation (RdDM) pathway > non-canonical RdDM pathway
Calamus simplicifolius, MapMan bin assignment (PLAZA 5.0)

Identifier: 12.5.1.15
Parent bin: Chromatin organisation > DNA methylation > RNA-directed DNA methylation (RdDM) pathway
Child terms with annotated genes: Chromatin organisation > DNA methylation > RNA-directed DNA methylation (RdDM) pathway > non-canonical RdDM pathway > protein factor (NERD) (2); Chromatin organisation > DNA methylation > RNA-directed DNA methylation (RdDM) pathway > non-canonical RdDM pathway > siRNA-binding factor (AGO2) (5)

Chromatin organisation > DNA methylation > RNA-directed DNA methylation (RdDM) pathway > non-canonical RdDM pathway > protein factor (NERD) (2):
CALSI_Maker00029740, CALSI_Maker00035794

Chromatin organisation > DNA methylation > RNA-directed DNA methylation (RdDM) pathway > non-canonical RdDM pathway > siRNA-binding factor (AGO2) (5):
CALSI_Maker00008871, CALSI_Maker00013169, CALSI_Maker00037965, CALSI_Maker00013685, CALSI_Maker00037955
